A KEGG organism pathway
Organism: Chryseobacterium gleum (Prokaryotes > Bacteria > Bacteroidota > Chryseobacterium)
Derived from the reference map by orthology, which does not show that the pathway is active here.

Reaction sequence 1:
Step 1: Dimethylallyl diphosphate + Isopentenyl diphosphate => Geranyl diphosphate. Dimethylallyl diphosphate + Isopentenyl diphosphate <=> Diphosphate + Geranyl diphosphate (R01658, EC 2.5.1.1). Catalysed by geranylgeranyl diphosphate synthase, type II: NCTC11432_04723.
Step 2: Geranyl diphosphate + Isopentenyl diphosphate => trans,trans-Farnesyl diphosphate. Geranyl diphosphate + Isopentenyl diphosphate <=> Diphosphate + trans,trans-Farnesyl diphosphate (R02003, EC 2.5.1.10). Catalysed by geranylgeranyl diphosphate synthase, type II: NCTC11432_04723.
Step 3: trans,trans-Farnesyl diphosphate + Isopentenyl diphosphate => Geranylgeranyl diphosphate. trans,trans-Farnesyl diphosphate + Isopentenyl diphosphate <=> Diphosphate + Geranylgeranyl diphosphate (R02061, EC 2.5.1.29). Catalysed by geranylgeranyl diphosphate synthase, type II: NCTC11432_04723.

Reaction sequence 2 (genes listed for only part of it):
Step 1: Acetyl-CoA <=> Acetoacetyl-CoA. 2 Acetyl-CoA <=> CoA + Acetoacetyl-CoA (R00238, EC 2.3.1.9). Catalysed by acetyl-CoA C-acetyltransferase: thlA_1 (NCTC11432_00391), thlA_2 (NCTC11432_00932), fadI (NCTC11432_03557).
Step 2: Acetoacetyl-CoA + Acetyl-CoA => (S)-3-Hydroxy-3-methylglutaryl-CoA. (S)-3-Hydroxy-3-methylglutaryl-CoA + CoA <=> Acetyl-CoA + H2O + Acetoacetyl-CoA (R01978, EC 2.3.3.10). Catalysed by hydroxymethylglutaryl-CoA synthase: pksG (NCTC11432_02037).
Step 3: (S)-3-Hydroxy-3-methylglutaryl-CoA => (R)-Mevalonate. Reaction R02082. No gene is listed for this step.
Step 4: (R)-Mevalonate => (R)-5-Phosphomevalonate. ATP + (R)-Mevalonate <=> ADP + (R)-5-Phosphomevalonate (R02245, EC 2.7.1.36). Catalysed by mevalonate kinase: NCTC11432_00930.
Step 5: (R)-5-Phosphomevalonate => (R)-5-Diphosphomevalonate. Reaction R03245. No gene is listed for this step.
Step 6: (R)-5-Diphosphomevalonate => Isopentenyl diphosphate. ATP + (R)-5-Diphosphomevalonate <=> ADP + Orthophosphate + Isopentenyl diphosphate + CO2 (R01121, EC 4.1.1.33). Catalysed by diphosphomevalonate decarboxylase: NCTC11432_01950.
Step 7: Isopentenyl diphosphate <=> Dimethylallyl diphosphate (R01123, EC 5.3.3.2). Catalysed by isopentenyl-diphosphate Delta-isomerase: idi (NCTC11432_05307).

Further reactions:
  (S)-3-Hydroxy-3-methylglutaryl-CoA <=> (R)-Mevalonate. (R)-Mevalonate + CoA + 2 NAD+ <=> (S)-3-Hydroxy-3-methylglutaryl-CoA + 2 NADH + 2 H+ (R02081, EC 1.1.1.88). Catalysed by hydroxymethylglutaryl-CoA reductase: mvaA (NCTC11432_02579).
  trans,trans-Farnesyl diphosphate => di-trans,poly-cis-Undecaprenyl diphosphate. trans,trans-Farnesyl diphosphate + 8 Isopentenyl diphosphate <=> di-trans,poly-cis-Undecaprenyl diphosphate + 8 Diphosphate (R06447, EC 2.5.1.31). Catalysed by undecaprenyl diphosphate synthase: uppS (NCTC11432_02940).
  trans,trans-Farnesyl diphosphate => all-trans-Octaprenyl diphosphate. trans,trans-Farnesyl diphosphate + 5 Isopentenyl diphosphate <=> all-trans-Octaprenyl diphosphate + 5 Diphosphate (R09248, EC 2.5.1.90). Catalysed by octaprenyl-diphosphate synthase: hepT (NCTC11432_01790).

Name of this pathway: Terpenoid backbone biosynthesis - Chryseobacterium gleum
KEGG pathway cgle00900
Class: Metabolism > Metabolism of terpenoids and polyketides

Terpenoids, also known as isoprenoids, are a large class of natural products consisting of isoprene (C5) units. There are two biosynthetic pathways, the mevalonate pathway and the non-mevalonate pathway or the MEP/DOXP pathway, for the terpenoid building blocks: isopentenyl diphosphate (IPP) and dimethylallyl diphosphate (DMAPP). The action of prenyltransferases then generates higher-order building blocks: geranyl diphosphate (GPP), farsenyl diphosphate (FPP), and geranylgeranyl diphosphate (GGPP), which are the precursors of monoterpenoids (C10), sesquiterpenoids (C15), and diterpenoids (C20), respectively. Condensation of these building blocks gives rise to the precursors of sterols (C30) and carotenoids (C40). The MEP/DOXP pathway is absent in higher animals and fungi, but in green plants the MEP/DOXP and mevalonate pathways co-exist in separate cellular compartments. The MEP/DOXP pathway, operating in the plastids, is responsible for the formation of essential oil monoterpenes and linalyl acetate, some sesquiterpenes, diterpenes, and carotenoids and phytol. The mevalonate pathway, operating in the cytosol, gives rise to triterpenes, sterols, and most sesquiterpenes.

Modules complete in this genome:
  C10-C20 isoprenoid biosynthesis, bacteria (M00364)
